Metabolic network bigg_STM_v1_0 of Salmonella typhimurium (strain LT2 / SGSC1412 / ATCC 700720): one group of reactions.

- 2-C-methyl-D-erythritol 2,4-cyclodiphosphate synthase (MECDPS): 4-CDP-2-C-methyl-D-erythritol 2-phosphate => CMP + 2-C-methyl-D-erythritol 2,4-cyclic diphosphate [cytoplasm]. Genes: ispF
- Adenylate cyclase (ADNCYC): ATP => diphosphate + 3',5'-cyclic AMP [cytoplasm]. Genes: cyaA

Group: Lyases: phosphorus-oxygen lyases (EC 4.6)
